Streptococcus pneumoniae D39: enzymatic reactions outside pathways, EC 3.4

Source: SPNE373153Cyc

Reactions:
- a polypeptide <=> 2 polypeptide (EC 3.4.11.2; 3.4.11.2-RXN)
   enzyme: aminopeptidase N, encoded by pepN (SPD_0700); located in cytoplasm
- a [Cys-Gly]-S-conjugate + H2O <=> an L-cysteine-S-conjugate + glycine (EC 3.4.11.2; RXN-6642)
   enzyme: aminopeptidase N, encoded by pepN (SPD_0700); located in cytoplasm
- a peptide with N-terminal L-methionine + H2O <=> L-methionine + a peptide (EC 3.4.11.18; 3.4.11.18-RXN)
   enzyme: methionine aminopeptidase, encoded by map (SPD_0970); located in cytoplasm
- a tripeptide + H2O <=> a dipeptide + a standard α amino acid (EC 3.4.11.4; 3.4.11.4-RXN)
   enzyme: peptidase T, encoded by pepT (SPD_0894); located in cytoplasm
- a protein <=> a peptide + a peptide (EC 3.4.24.11; 3.4.24.11-RXN)
   enzyme: endopeptidase O, encoded by pepO (SPD_1460); located in cytoplasm
- a dipeptide with proline at the C-terminal + H2O <=> L-proline + a standard α amino acid (EC 3.4.13.9; 3.4.13.9-RXN)
   enzyme: proline dipeptidase PepQ, encoded by pepQ (SPD_1418); located in cytoplasm
- a protein <=> a peptide + a peptide (EC 3.4.21.92; 3.4.21.92-RXN)
   enzyme: ATP-dependent Clp protease proteolytic subunit, encoded by clpP (SPD_0650); located in cytoplasm
   enzyme: serine protease, encoded by SPD_2068; located in unknown space
- a peptide with a leader sequence + H2O <=> a peptide + a leader sequence (EC 3.4.21.89; 3.4.21.89-RXN)
   enzyme: signal peptidase I, encoded by lepB (SPD_0367); located in cell wall
- a prolipoprotein + H2O <=> a lipoprotein + a cleaved lipoprotein signal peptide (EC 3.4.23.36; 3.4.23.36-RXN)
   enzyme: lipoprotein signal peptidase, encoded by lspA (SPD_0819); located in cytoplasm
- a protein <=> a peptide + a peptide (EC 3.4.21.26; 3.4.21.26-RXN)
   enzyme: prolyl oligopeptidase family protein, encoded by SPD_1178; located in cytoplasm
- a protein + H2O <=> a dipeptide + a peptide (EC 3.4.14.11; 3.4.14.11-RXN)
   enzyme: x-prolyl-dipeptidyl aminopeptidase, encoded by pepX (SPD_0787); located in extracellular space
- 2 peptidoglycan dimer (S. aureus) + 3 H2O <=> H+ + a peptidoglycan with D,D cross-link (S. aureus) + 4 D-alanine + di-trans,octa-cis-undecaprenyl diphosphate (EC 3.4.16.4; RXN-11065)
   enzyme: D-alanyl-D-alanine carboxypeptidase, encoded by dacC (SPD_0767); located in cytoplasm
- a lipid II + H2O <=> a N-acetylglucosamine--N-acetylmuramyl-(tetrapeptide) pyrophosphoryl-undecaprenol + D-alanine (EC 3.4.16.4; 3.4.16.4-RXN)
   enzyme: D-alanyl-D-alanine carboxypeptidase, encoded by dacC (SPD_0767); located in cytoplasm
- a [protein] N-terminal L-glutamate + H2O <=> L-glutamate + a peptide (EC 3.4.11.7; 3.4.11.7-RXN)
   enzyme: glutamyl aminopeptidase PepA, encoded by pepA (SPD_1647); located in cytoplasm
- a dipetide with L-aspartate at the N-terminal + H2O <=> L-aspartate + a standard α amino acid (EC 3.4.13.21; 3.4.13.21-RXN)
   enzyme: dipeptidase PepV, encoded by pepV (SPD_0542); located in cytoplasm
- an immunoglobulin IgA1 <=> fragments of immunoglobulin IgA1 (EC 3.4.24.13; 3.4.24.13-RXN)
   enzyme: immunoglobulin A1 protease, encoded by iga (SPD_1018); located in cell wall
- a polypeptide <=> 2 polypeptide (EC 3.4.21; RXN0-3182)
   enzyme: serine protease, encoded by SPD_2068; located in unknown space
- a protein <=> a peptide + a peptide (EC 3.4.21.53; 3.4.21.53-RXN)
   enzyme: serine protease, encoded by SPD_2068; located in unknown space
- a protein <=> a peptide + a peptide (EC 3.4.21; RXN0-5103)
   enzyme: serine protease, encoded by SPD_2068; located in unknown space
- a protein + H2O <=> a peptide + a standard α amino acid (EC 3.4.11; RXN0-5052)
   enzyme: aminopeptidase C, encoded by pepC (SPD_0261); located in cytoplasm
   enzyme: aminopeptidase PepS, encoded by pepS (SPD_0258); located in cytoplasm
- a 5-oxoprolyl-peptide + H2O <=> a peptide + 5-oxoproline (EC 3.4.19.3; PYROGLUTAMYL-PEPTIDASE-I-RXN)
   enzyme: pyrrolidone-carboxylate peptidase, encoded by pcp (SPD_0753); located in cytoplasm
- a protein + H2O <=> a standard α amino acid + a peptide (EC 3.4.11.23; RXN0-5204)
   enzyme: aminopeptidase C, encoded by pepC (SPD_0261); located in cytoplasm
   enzyme: aminopeptidase PepS, encoded by pepS (SPD_0258); located in cytoplasm
